A KEGG organism pathway
Organism: Paenibacillus graminis (Prokaryotes > Bacteria > Bacilli > Paenibacillus)
The steps and any description are KEGG's general ones. This genome's genes are matched to them by orthology.

## Reactions
- Succinate + Quinone => Fumarate + Hydroquinone. Quinone + Succinate <=> Hydroquinone + Fumarate (R02164, EC 1.3.5.1). Catalysed by succinate dehydrogenase flavoprotein subunit: sdhA (PGRAT_26880); succinate dehydrogenase iron-sulfur subunit: sdhB (PGRAT_26875); succinate dehydrogenase cytochrome b subunit: PGRAT_26885.

## Other genes on the map
- PGRAT_02885: 6-phosphogluconate dehydrogenase [K03885; EC 1.6.5.9]
- PGRAT_12855: pyridine nucleotide-disulfide oxidoreductase [K03885; EC 1.6.5.9]
- PGRAT_26960: NADH dehydrogenase [K03885; EC 1.6.5.9]
- PGRAT_20755: 2Fe-2S ferredoxin [K03886; EC 7.1.1.8]
- PGRAT_20750: cytochrome b6 [K03887; EC 7.1.1.8]
- PGRAT_20745: menaquinol-cytochrome

This pathway is Oxidative phosphorylation - Paenibacillus graminis.
KEGG pathway pgm00190
Class: Metabolism > Energy metabolism

## Modules complete in this genome
- Cytochrome bc1 complex respiratory unit (M00151)
- Cytochrome c oxidase, prokaryotes (M00155)
- Cytochrome aa3-600 menaquinol oxidase (M00416)
- F-type ATPase, prokaryotes and chloroplasts (M00157)
